Medtr7g028160 targets
Medicago truncatula, PlantRegMap

Method: promoter motif matches that lie in conserved elements or pass the FunTFBS conservation filter

Targets with a functional binding site (FunTFBS) (157):
Medtr3g086480, Medtr2g006100, Medtr7g110600, Medtr4g102120, Medtr1g104710, Medtr5g080060, Medtr6g088610, Medtr1g076220, Medtr1g021835, Medtr3g091080, Medtr2g011490, Medtr4g033435, Medtr1g094660, Medtr4g027390, Medtr4g068550, Medtr5g022210, Medtr2g046720, Medtr1g100820, Medtr3g028465, Medtr3g009280, Medtr8g105350, Medtr0180s0050, Medtr7g105130, Medtr2g436020, Medtr5g098580,
Medtr4g077760, Medtr7g091460, Medtr3g070210, Medtr8g024260, Medtr2g090265, Medtr2g103600, Medtr8g030750, Medtr2g073070, Medtr6g085070, Medtr7g117715, Medtr5g088550, Medtr4g117060, Medtr8g070880, Medtr5g025960, Medtr3g074070, Medtr1g070520, Medtr3g027772, Medtr3g094040, Medtr4g011810, Medtr7g100335, Medtr1g112190, Medtr1g066800, Medtr7g112460, Medtr0023s0210, Medtr5g099060,
Medtr1g031150, Medtr1g111830, Medtr3g117640, Medtr7g092770, Medtr1g096920, Medtr4g072790, Medtr3g072350, Medtr4g107200, Medtr3g100470, Medtr4g120160, Medtr4g029090, Medtr2g036670, Medtr4g128160, Medtr7g063000, Medtr6g007607, Medtr5g076140, Medtr4g088390, Medtr4g082990, Medtr1g111060, Medtr4g131690, Medtr3g028340, Medtr3g028480, Medtr3g028260, Medtr5g015580, Medtr5g069480,
Medtr3g014180, Medtr3g072380, Medtr2g079990, Medtr8g037320, Medtr5g093860, Medtr3g030355, Medtr3g115050, Medtr5g081270, Medtr6g082470, Medtr7g081665, Medtr3g464150, Medtr6g022230, Medtr5g014990, Medtr3g028270, Medtr2g045135, Medtr8g092860, Medtr1g115490, Medtr3g106290, Medtr1g016390, Medtr3g463250, Medtr1g070455, Medtr1g103110, Medtr4g061690, Medtr1g085040, Medtr6g015330,
Medtr3g095630, Medtr3g116120, Medtr4g053520, Medtr2g045140, Medtr5g085330, Medtr1g114380, Medtr7g405830, Medtr2g076960, Medtr1g104610, Medtr4g102810, Medtr2g090235, Medtr2g023910, Medtr1g028300, Medtr1g010050, Medtr2g013900, Medtr2g035405, Medtr1g017920, Medtr7g085220, Medtr3g101680, Medtr2g037790, Medtr0019s0130, Medtr4g036095, Medtr1g037690, Medtr1g077640, Medtr1g094620,
Medtr3g113970, Medtr1g110980, Medtr1g069845, Medtr3g077750, Medtr7g093360, Medtr3g082100, Medtr6g079540, Medtr3g080410, Medtr5g042115, Medtr1g030850, Medtr8g106240, Medtr2g436250, Medtr1g090620, Medtr4g134090, Medtr8g075010, Medtr5g091690, Medtr5g077940, Medtr1g101000, Medtr4g125080, Medtr4g094660, Medtr1g054620, Medtr1g109350, Medtr6g016480, Medtr8g075340, Medtr8g059170,
Medtr4g009810, Medtr3g103360, Medtr7g088070, Medtr1g116370, Medtr7g066120, Medtr1g104720, Medtr7g093950

Targets with a motif in a conserved element (369):
Medtr0001s0190, Medtr0001s0480, Medtr0002s0260, Medtr0021s0190, Medtr0021s0200, Medtr0050s0180, Medtr0052s0070, Medtr0052s0080, Medtr0055s0080, Medtr0055s0130, Medtr0082s0050, Medtr0082s0150, Medtr0082s0280, Medtr0082s0290, Medtr0117s0080, Medtr0127s0030, Medtr0306s0040, Medtr0366s0020, Medtr1g007840, Medtr1g008950, Medtr1g009750, Medtr1g013820, Medtr1g014120, Medtr1g014270, Medtr1g016750,
Medtr1g019360, Medtr1g025490, Medtr1g026800, Medtr1g032850, Medtr1g034000, Medtr1g035470, Medtr1g040810, Medtr1g044225, Medtr1g045780, Medtr1g047720, Medtr1g052380, Medtr1g054865, Medtr1g060790, Medtr1g062090, Medtr1g062160, Medtr1g066380, Medtr1g068935, Medtr1g071260, Medtr1g073840, Medtr1g078030, Medtr1g081330, Medtr1g082210, Medtr1g083440, Medtr1g083950, Medtr1g089310,
Medtr1g093650, Medtr1g095000, Medtr1g095165, Medtr1g095740, Medtr1g096530, Medtr1g099840, Medtr1g112840, Medtr1g114650, Medtr1g115325, Medtr1g115340, Medtr1g116310, Medtr1g117000, Medtr2g009760, Medtr2g012670, Medtr2g013470, Medtr2g014260, Medtr2g015860, Medtr2g015887, Medtr2g016030, Medtr2g018175, Medtr2g019950, Medtr2g020370, Medtr2g020830, Medtr2g020940, Medtr2g021630,
Medtr2g022140, Medtr2g022610, Medtr2g023890, Medtr2g024120, Medtr2g026670, Medtr2g029820, Medtr2g033390, Medtr2g038705, Medtr2g058545, Medtr2g058550, Medtr2g062860, Medtr2g064090, Medtr2g064160, Medtr2g065540, Medtr2g068760, Medtr2g075940, Medtr2g078040, Medtr2g079850, Medtr2g080010, Medtr2g080220, Medtr2g084855, Medtr2g086060, Medtr2g086420, Medtr2g086450, Medtr2g089190,
Medtr2g089620, Medtr2g097900, Medtr2g100110, Medtr2g101190, Medtr2g101870, Medtr2g101990, Medtr2g103950, Medtr2g104030, Medtr2g104175, Medtr2g104370, Medtr2g436610, Medtr2g436880, Medtr2g450420, Medtr2g461260, Medtr3g008280, Medtr3g017420, Medtr3g027200, Medtr3g028460, Medtr3g028550, Medtr3g035635, Medtr3g035650, Medtr3g048930, Medtr3g051210, Medtr3g051530, Medtr3g051610,
Medtr3g053890, Medtr3g060210, Medtr3g061520, Medtr3g063050, Medtr3g063210, Medtr3g064050, Medtr3g064420, Medtr3g068200, Medtr3g069570, Medtr3g069720, Medtr3g071050, Medtr3g071410, Medtr3g073510, Medtr3g074180, Medtr3g075230, Medtr3g075320, Medtr3g078613, Medtr3g079750, Medtr3g083370, Medtr3g083840, Medtr3g085370, Medtr3g086540, Medtr3g088415, Medtr3g088895, Medtr3g089980,
Medtr3g090080, Medtr3g090670, Medtr3g092310, Medtr3g092900, Medtr3g093320, Medtr3g094060, Medtr3g096360, Medtr3g097250, Medtr3g097350, Medtr3g098560, Medtr3g099300, Medtr3g100480, Medtr3g101080, Medtr3g103610, Medtr3g104570, Medtr3g104640, Medtr3g105730, Medtr3g110630, Medtr3g116130, Medtr3g117500, Medtr3g463300, Medtr3g463450, Medtr3g463530, Medtr4g005830, Medtr4g006040,
Medtr4g006070, Medtr4g007080, Medtr4g007700, Medtr4g009840, Medtr4g012050, Medtr4g014250, Medtr4g014350, Medtr4g015550, Medtr4g021270, Medtr4g033005, Medtr4g033800, Medtr4g046870, Medtr4g050420, Medtr4g050590, Medtr4g056590, Medtr4g058000, Medtr4g059620, Medtr4g063660, Medtr4g067140, Medtr4g069770, Medtr4g072190, Medtr4g072850, Medtr4g072855, Medtr4g072910, Medtr4g075640,
Medtr4g075980, Medtr4g076030, Medtr4g076520, Medtr4g078750, Medtr4g078760, Medtr4g081950, Medtr4g083330, Medtr4g084190, Medtr4g085720, Medtr4g086700, Medtr4g088375, Medtr4g088385, Medtr4g094412, Medtr4g098920, Medtr4g101630, Medtr4g102380, Medtr4g106810, Medtr4g108370, Medtr4g109830, Medtr4g112870, Medtr4g114120, Medtr4g116170, Medtr4g116360, Medtr4g116740, Medtr4g124650,
Medtr4g125360, Medtr4g126920, Medtr4g127220, Medtr4g127420, Medtr4g130980, Medtr4g134540, Medtr4g134550, Medtr4g451295, Medtr5g005570, Medtr5g010470, Medtr5g016250, Medtr5g016320, Medtr5g016470, Medtr5g017050, Medtr5g017420, Medtr5g017810, Medtr5g023150, Medtr5g024983, Medtr5g025640, Medtr5g027980, Medtr5g030640, Medtr5g032100, Medtr5g042520, Medtr5g055070, Medtr5g057080,
Medtr5g060780, Medtr5g061890, Medtr5g064117, Medtr5g065410, Medtr5g068530, Medtr5g071550, Medtr5g073500, Medtr5g077870, Medtr5g080680, Medtr5g081880, Medtr5g082830, Medtr5g084950, Medtr5g085250, Medtr5g090020, Medtr5g092070, Medtr5g094530, Medtr5g096570, Medtr5g096920, Medtr5g099250, Medtr5g460920, Medtr6g015385, Medtr6g015390, Medtr6g016010, Medtr6g016015, Medtr6g021950,
Medtr6g022570, Medtr6g023180, Medtr6g029250, Medtr6g032965, Medtr6g033415, Medtr6g034180, Medtr6g043620, Medtr6g055230, Medtr6g069410, Medtr6g088865, Medtr6g090435, Medtr6g090490, Medtr6g092155, Medtr6g477820, Medtr7g005940, Medtr7g018430, Medtr7g022360, Medtr7g022790, Medtr7g056137, Medtr7g056683, Medtr7g062230, Medtr7g063470, Medtr7g070200, Medtr7g072630, Medtr7g075060,
Medtr7g076250, Medtr7g076730, Medtr7g080220, Medtr7g084950, Medtr7g085600, Medtr7g086960, Medtr7g088730, Medtr7g091780, Medtr7g092510, Medtr7g092910, Medtr7g095430, Medtr7g095450, Medtr7g096890, Medtr7g100100, Medtr7g100790, Medtr7g102260, Medtr7g104080, Medtr7g104180, Medtr7g104620, Medtr7g104680, Medtr7g108715, Medtr7g110000, Medtr7g110720, Medtr7g110730, Medtr7g111950,
Medtr7g112130, Medtr7g115490, Medtr7g116330, Medtr7g117970, Medtr7g490310, Medtr8g005430, Medtr8g006580, Medtr8g009260, Medtr8g010310, Medtr8g015250, Medtr8g016230, Medtr8g017100, Medtr8g022680, Medtr8g023990, Medtr8g028360, Medtr8g032690, Medtr8g036060, Medtr8g036255, Medtr8g039930, Medtr8g042500, Medtr8g046260, Medtr8g063410, Medtr8g063820, Medtr8g079020, Medtr8g079040,
Medtr8g086350, Medtr8g089560, Medtr8g090330, Medtr8g092580, Medtr8g092590, Medtr8g094070, Medtr8g096320, Medtr8g097320, Medtr8g098665, Medtr8g098675, Medtr8g098980, Medtr8g099030, Medtr8g102550, Medtr8g103227, Medtr8g104820, Medtr8g106840, Medtr8g445370, Medtr8g447230, Medtr8g468940
